A KEGG organism pathway
Organism: Ruminococcaceae bacterium CPB6 (Prokaryotes > Bacteria > Clostridia > unclassified Oscillospiraceae)
The steps and any description are KEGG's general ones. This genome's genes are matched to them by orthology.

Reaction sequence 1:
1. alpha-D-Glucose => alpha-D-Glucose 6-phosphate. ATP + alpha-D-Glucose <=> ADP + alpha-D-Glucose 6-phosphate (R01786, EC 2.7.1.2). Catalysed by glucokinase: B6259_01985, B6259_07055.
2. alpha-D-Glucose 6-phosphate <=> D-Fructose 6-phosphate (R13199, EC 5.3.1.9). Catalysed by glucose-6-phosphate isomerase: B6259_04830.
3. D-Fructose 6-phosphate => D-Fructose 1,6-bisphosphate. ATP + D-Fructose 6-phosphate <=> ADP + D-Fructose 1,6-bisphosphate (R00756, EC 2.7.1.11). Catalysed by 6-phosphofructokinase 1: B6259_06100; ATP-dependent phosphofructokinase / diphosphate-dependent phosphofructokinase: B6259_07215.
4. D-Fructose 1,6-bisphosphate <=> Glycerone phosphate + D-Glyceraldehyde 3-phosphate (R01068, EC 4.1.2.13). Catalysed by fructose-bisphosphate aldolase, class II: B6259_00415.
5. Glycerone phosphate <=> D-Glyceraldehyde 3-phosphate. D-Glyceraldehyde 3-phosphate <=> Glycerone phosphate (R01015, EC 5.3.1.1). Catalysed by triosephosphate isomerase (TIM): B6259_09110.
6. D-Glyceraldehyde 3-phosphate <=> 3-Phospho-D-glyceroyl phosphate. D-Glyceraldehyde 3-phosphate + Orthophosphate + NAD+ <=> 3-Phospho-D-glyceroyl phosphate + NADH + H+ (R01061, EC 1.2.1.12). Catalysed by glyceraldehyde 3-phosphate dehydrogenase (phosphorylating): B6259_09055.
7. 3-Phospho-D-glyceroyl phosphate <=> 3-Phospho-D-glycerate. ATP + 3-Phospho-D-glycerate <=> ADP + 3-Phospho-D-glyceroyl phosphate (R01512, EC 2.7.2.3). Catalysed by phosphoglycerate kinase: B6259_09105.
8. 3-Phospho-D-glycerate <=> 2-Phospho-D-glycerate. 2-Phospho-D-glycerate <=> 3-Phospho-D-glycerate (R01518, EC 5.4.2.12). Catalysed by 2,3-bisphosphoglycerate-independent phosphoglycerate mutase: B6259_09115.
9. 2-Phospho-D-glycerate <=> Phosphoenolpyruvate. 2-Phospho-D-glycerate <=> Phosphoenolpyruvate + H2O (R00658, EC 4.2.1.11). Catalysed by enolase 1/2/3: B6259_04815.
10. Phosphoenolpyruvate => Pyruvate. ATP + Pyruvate <=> ADP + Phosphoenolpyruvate (R00200, EC 2.7.1.40). Catalysed by pyruvate kinase: B6259_02340.

Reaction sequence 2:
1. Oxaloacetate => Phosphoenolpyruvate. GTP + Oxaloacetate <=> GDP + Phosphoenolpyruvate + CO2 (R00431, EC 4.1.1.32). Catalysed by phosphoenolpyruvate carboxykinase (GTP): B6259_09260. Alternatively: ITP + Oxaloacetate <=> IDP + Phosphoenolpyruvate + CO2 (R00726, EC 4.1.1.32). Catalysed by phosphoenolpyruvate carboxykinase (GTP): B6259_09260.
2. Phosphoenolpyruvate <=> 2-Phospho-D-glycerate. Reaction R00658 (B6259_04815), as in step 9 of reaction sequence 1.
3. 2-Phospho-D-glycerate <=> 3-Phospho-D-glycerate. Reaction R01518 (B6259_09115), as in step 8 of reaction sequence 1.
4. 3-Phospho-D-glycerate <=> 3-Phospho-D-glyceroyl phosphate. Reaction R01512 (B6259_09105), as in step 7 of reaction sequence 1.
5. 3-Phospho-D-glyceroyl phosphate <=> D-Glyceraldehyde 3-phosphate. Reaction R01061 (B6259_09055), as in step 6 of reaction sequence 1.
6. D-Glyceraldehyde 3-phosphate <=> Glycerone phosphate. Reaction R01015 (B6259_09110), as in step 5 of reaction sequence 1.
7. Glycerone phosphate + D-Glyceraldehyde 3-phosphate <=> D-Fructose 1,6-bisphosphate. Reaction R01068 (B6259_00415), as in step 4 of reaction sequence 1.
8. D-Fructose 1,6-bisphosphate => D-Fructose 6-phosphate. D-Fructose 1,6-bisphosphate + H2O <=> D-Fructose 6-phosphate + Orthophosphate (R00762, EC 3.1.3.11). Catalysed by fructose-1,6-bisphosphatase III: B6259_03380.

Further reactions:
  Pyruvate <=> Acetyl-CoA. 2 Reduced ferredoxin + Acetyl-CoA + CO2 + 2 H+ <=> 2 Oxidized ferredoxin + Pyruvate + CoA (R01196, EC 1.2.7.1). Catalysed by pyruvate-ferredoxin/flavodoxin oxidoreductase: B6259_09140.
  alpha-D-Glucose <=> beta-D-Glucose (R01602, EC 5.1.3.3). Catalysed by aldose 1-epimerase: B6259_07060.
  beta-D-Glucose => beta-D-Glucose 6-phosphate. ATP + beta-D-Glucose <=> ADP + beta-D-Glucose 6-phosphate (R01600, EC 2.7.1.2). Catalysed by glucokinase: B6259_01985, B6259_07055.
  alpha-D-Glucose 6-phosphate <=> beta-D-Glucose 6-phosphate (R02739, EC 5.3.1.9). Catalysed by glucose-6-phosphate isomerase: B6259_04830.
  alpha-D-Glucose 6-phosphate <=> beta-D-Fructose 6-phosphate (R02740, EC 5.3.1.9). Catalysed by glucose-6-phosphate isomerase: B6259_04830.
  D-Fructose 6-phosphate <=> D-Fructose 1,6-bisphosphate. Diphosphate + D-Fructose 6-phosphate <=> Orthophosphate + D-Fructose 1,6-bisphosphate (R00764, EC 2.7.1.90). Catalysed by ATP-dependent phosphofructokinase / diphosphate-dependent phosphofructokinase: B6259_07215.
  Pyruvate <=> Phosphoenolpyruvate. ATP + Pyruvate + Orthophosphate <=> AMP + Phosphoenolpyruvate + Diphosphate (R00206, EC 2.7.9.1). Catalysed by pyruvate, orthophosphate dikinase: B6259_00120.
  Acetyl-CoA => Acetate. ATP + Acetate + CoA <=> ADP + Acetyl-CoA + Orthophosphate (R00229, EC 6.2.1.13). Catalysed by acetate---CoA ligase (ADP-forming) subunit alpha: B6259_02525.
  (S)-Lactate <=> Pyruvate. (S)-Lactate + NAD+ <=> Pyruvate + NADH + H+ (R00703, EC 1.1.1.27). Catalysed by L-lactate dehydrogenase: B6259_09855.
  D-Glucose 1-phosphate <=> alpha-D-Glucose 6-phosphate (R00959, EC 5.4.2.2). Catalysed by phosphoglucomutase: B6259_01995, B6259_09970.
  D-Glucose => alpha-D-Glucose 6-phosphate. Protein N(pi)-phospho-L-histidine + D-Glucose <=> Protein histidine + alpha-D-Glucose 6-phosphate (R02738, EC 2.7.1.199). Catalysed by sugar PTS system EIIA component: B6259_00930, B6259_08060; glucose PTS system EIICBA or EIICB component: B6259_09285.
  Salicin => Salicin 6-phosphate. Protein N(pi)-phospho-L-histidine + Salicin <=> Protein histidine + Salicin 6-phosphate (R04394, EC 2.7.1.-). Catalysed by sugar PTS system EIIA component: B6259_00930, B6259_08060.
  Arbutin => Arbutin 6-phosphate. Protein N(pi)-phospho-L-histidine + Arbutin <=> Protein histidine + Arbutin 6-phosphate (R05132, EC 2.7.1.-). Catalysed by sugar PTS system EIIA component: B6259_00930, B6259_08060.

The pathway described above: Glycolysis / Gluconeogenesis - Ruminococcaceae bacterium CPB6
KEGG pathway rbp00010
Class: Metabolism > Carbohydrate metabolism

Glycolysis is the process of converting glucose into pyruvate and generating small amounts of ATP (energy) and NADH (reducing power). It is a central pathway that produces important precursor metabolites: six-carbon compounds of glucose-6P and fructose-6P and three-carbon compounds of glycerone-P, glyceraldehyde-3P, glycerate-3P, phosphoenolpyruvate, and pyruvate. Acetyl-CoA, another important precursor metabolite, is produced by oxidative decarboxylation of pyruvate. When the enzyme genes of this pathway are examined in completely sequenced genomes, the reaction steps of three-carbon compounds from glycerone-P to pyruvate form a conserved core module, which is found in almost all organisms and which sometimes contains operon structures in bacterial genomes. Gluconeogenesis is a synthesis pathway of glucose from noncarbohydrate precursors. It is essentially a reversal of glycolysis with minor variations of alternative paths.

Modules complete in this genome:
  Glycolysis, core module involving three-carbon compounds (M00002)
  Gluconeogenesis, oxaloacetate => fructose-6P (M00003)
  Glycolysis (Embden-Meyerhof pathway), glucose => pyruvate (M00001)
  Pyruvate oxidation, pyruvate => acetyl-CoA (M00307)
